Pyruvate metabolism - Pseudorhodoplanes sinuspersici
KEGG pathway psin00620
Organism: Pseudorhodoplanes sinuspersici (Prokaryotes > Bacteria > Alphaproteobacteria > Pseudorhodoplanes)
Projected from a reference pathway through KEGG orthologs, so not all of it need apply to this organism.
Class: Metabolism > Carbohydrate metabolism

## Pyruvate oxidation, pyruvate => acetyl-CoA (module M00307, complete in this genome)
Step 1: Pyruvate + Thiamin diphosphate => 2-(alpha-Hydroxyethyl)thiamine diphosphate. Pyruvate + Thiamin diphosphate <=> 2-(alpha-Hydroxyethyl)thiamine diphosphate + CO2 (R00014, EC 1.2.4.1). Catalysed by pyruvate dehydrogenase E1 component subunit alpha: CAK95_23130; pyruvate dehydrogenase E1 component subunit beta: CAK95_23135; pyruvate dehydrogenase E1 component: CAK95_06945.
Step 2: 2-(alpha-Hydroxyethyl)thiamine diphosphate + Enzyme N6-(lipoyl)lysine <=> [Dihydrolipoyllysine-residue acetyltransferase] S-acetyldihydrolipoyllysine + Thiamin diphosphate (R03270, EC 1.2.4.1). Catalysed by pyruvate dehydrogenase E1 component subunit alpha: CAK95_23130; pyruvate dehydrogenase E1 component subunit beta: CAK95_23135; pyruvate dehydrogenase E1 component: CAK95_06945.
Step 3: [Dihydrolipoyllysine-residue acetyltransferase] S-acetyldihydrolipoyllysine <=> Acetyl-CoA + Enzyme N6-(dihydrolipoyl)lysine. Acetyl-CoA + Enzyme N6-(dihydrolipoyl)lysine <=> CoA + [Dihydrolipoyllysine-residue acetyltransferase] S-acetyldihydrolipoyllysine (R02569, EC 2.3.1.12). Catalysed by pyruvate dehydrogenase E2 component (dihydrolipoyllysine-residue acetyltransferase): CAK95_16815, CAK95_23140.
  Alternative to steps 1-3: Pyruvate => Acetyl-CoA. Pyruvate + CoA + NAD+ <=> Acetyl-CoA + CO2 + NADH + H+ (R00209, EC 1.2.1.104). Catalysed by pyruvate dehydrogenase E1 component subunit alpha: CAK95_23130; pyruvate dehydrogenase E1 component subunit beta: CAK95_23135; pyruvate dehydrogenase E1 component: CAK95_06945; dihydrolipoyl dehydrogenase: CAK95_07450, CAK95_23155; pyruvate dehydrogenase E2 component (dihydrolipoyllysine-residue acetyltransferase): CAK95_16815, CAK95_23140. Alternatively: 2 Reduced ferredoxin + Acetyl-CoA + CO2 + 2 H+ <=> 2 Oxidized ferredoxin + Pyruvate + CoA (R01196, EC 1.2.7.11). Catalysed by 2-oxoglutarate/2-oxoacid ferredoxin oxidoreductase subunit alpha: CAK95_21470; 2-oxoglutarate/2-oxoacid ferredoxin oxidoreductase subunit beta: CAK95_21465.
Step 4: Enzyme N6-(dihydrolipoyl)lysine <=> Enzyme N6-(lipoyl)lysine. Enzyme N6-(dihydrolipoyl)lysine + NAD+ <=> Enzyme N6-(lipoyl)lysine + NADH + H+ (R07618, EC 1.8.1.4). Catalysed by dihydrolipoyl dehydrogenase: CAK95_07450, CAK95_23155.

## Phosphate acetyltransferase-acetate kinase pathway, acetyl-CoA => acetate (module M00579, complete in this genome)
Step 1: Acetyl-CoA <=> Acetyl phosphate. Acetyl-CoA + Orthophosphate <=> CoA + Acetyl phosphate (R00230, EC 2.3.1.8). Catalysed by phosphate acetyltransferase: CAK95_16755.
Step 2: Acetyl phosphate <=> Acetate. ATP + Acetate <=> ADP + Acetyl phosphate (R00315, EC 2.7.2.1). Catalysed by acetate kinase: CAK95_16750.

## CAM (Crassulacean acid metabolism), dark (module M00168, complete in this genome)
Step 1: Phosphoenolpyruvate + CO2 => Oxaloacetate. Orthophosphate + Oxaloacetate <=> H2O + Phosphoenolpyruvate + CO2 (R00345, EC 4.1.1.31). Catalysed by phosphoenolpyruvate carboxylase: CAK95_02805.
Step 2: Oxaloacetate <=> (S)-Malate. (S)-Malate + NAD+ <=> Oxaloacetate + NADH + H+ (R00342, EC 1.1.1.37). Catalysed by malate dehydrogenase: CAK95_07480.

## CAM (Crassulacean acid metabolism), light (module M00169, complete in this genome)
Step 1: (S)-Malate <=> Pyruvate + CO2. (S)-Malate + NADP+ <=> Pyruvate + CO2 + NADPH + H+ (R00216, EC 1.1.1.40). Catalysed by malate dehydrogenase (oxaloacetate-decarboxylating)(NADP+): CAK95_09455, CAK95_25645.
Step 2: Pyruvate <=> Phosphoenolpyruvate. ATP + Pyruvate + Orthophosphate <=> AMP + Phosphoenolpyruvate + Diphosphate (R00206, EC 2.7.9.1). Catalysed by pyruvate, orthophosphate dikinase: CAK95_00505.

## Further reactions
  Phosphoenolpyruvate => Pyruvate. ATP + Pyruvate <=> ADP + Phosphoenolpyruvate (R00200, EC 2.7.1.40). Catalysed by pyruvate kinase: CAK95_16535.
  Acetyl phosphate => Acetate. Acetyl phosphate + H2O <=> Acetate + Orthophosphate (R00317, EC 3.6.1.7). Catalysed by acylphosphatase: CAK95_21675.
  Acetate <=> Acetyl adenylate. ATP + Acetate <=> Diphosphate + Acetyl adenylate (R00316, EC 6.2.1.1). Catalysed by acetyl-CoA synthetase: CAK95_08445.
  Acetyl adenylate <=> Acetyl-CoA. Acetyl adenylate + CoA <=> AMP + Acetyl-CoA (R00236, EC 6.2.1.1). Catalysed by acetyl-CoA synthetase: CAK95_08445.
  Acetyl-CoA => Acetoacetyl-CoA. 2 Acetyl-CoA <=> CoA + Acetoacetyl-CoA (R00238, EC 2.3.1.9). Catalysed by acetyl-CoA C-acetyltransferase: CAK95_05580, CAK95_06180, CAK95_10325, CAK95_11490, CAK95_26160.
  Acetyl-CoA => Malonyl-CoA. ATP + Acetyl-CoA + HCO3- <=> ADP + Orthophosphate + Malonyl-CoA (R00742, EC 6.4.1.2). Catalysed by acetyl-CoA carboxylase, biotin carboxylase subunit: CAK95_25215; acetyl-CoA carboxylase carboxyl transferase subunit alpha: CAK95_10465; acetyl-CoA carboxylase carboxyl transferase subunit beta: CAK95_10970; acetyl-CoA carboxylase biotin carboxyl carrier protein: CAK95_25210.
  Acetyl-CoA => alpha-Isopropylmalate. alpha-Isopropylmalate + CoA <=> Acetyl-CoA + 3-Methyl-2-oxobutanoic acid + H2O (R01213, EC 2.3.3.13). Catalysed by 2-isopropylmalate synthase: CAK95_14785, CAK95_20030.
  (R)-Lactate => Pyruvate. (R)-Lactate + 2 Ferricytochrome c <=> Pyruvate + 2 Ferrocytochrome c + 2 H+ (R00197, EC 1.1.2.4). Catalysed by D-lactate dehydrogenase (cytochrome): CAK95_14530.
  Oxaloacetate <=> Phosphoenolpyruvate. ATP + Oxaloacetate <=> ADP + Phosphoenolpyruvate + CO2 (R00341, EC 4.1.1.49). Catalysed by phosphoenolpyruvate carboxykinase (ATP): CAK95_06810.
  Phosphoenolpyruvate => Pyruvate. Nucleoside triphosphate + Pyruvate <=> NDP + Phosphoenolpyruvate (R02320, EC 2.7.1.40). Catalysed by pyruvate kinase: CAK95_16535.
  (S)-Malate <=> Fumarate. (S)-Malate <=> Fumarate + H2O (R01082, EC 4.2.1.2). Catalysed by fumarate hydratase, class I: CAK95_18400; fumarate hydratase, class II: CAK95_14550.
  (S)-Lactate => Pyruvate. (S)-Lactate + 2 Ferricytochrome c <=> Pyruvate + 2 Ferrocytochrome c + 2 H+ (R00196, EC 1.1.2.3). Catalysed by L-lactate dehydrogenase (cytochrome): lldD (CAK95_28170).
  Acetaldehyde <=> Acetate. Acetaldehyde + NAD+ + H2O <=> Acetate + NADH + H+ (R00710, EC 1.2.1.3). Catalysed by alcohol / (R,R)-butanediol / aldehyde dehydrogenase: CAK95_06480.
  Ethanol <=> Acetaldehyde. Ethanol + NAD+ <=> Acetaldehyde + NADH + H+ (R00754, EC 1.1.1.1). Catalysed by S-(hydroxymethyl)glutathione dehydrogenase / alcohol dehydrogenase: CAK95_21630; alcohol dehydrogenase, propanol-preferring: CAK95_06250, CAK95_27295; alcohol / (R,R)-butanediol / aldehyde dehydrogenase: CAK95_06480.
  (R)-S-Lactoylglutathione => (R)-Lactate. (R)-S-Lactoylglutathione + H2O <=> Glutathione + (R)-Lactate (R01736, EC 3.1.2.6). Catalysed by hydroxyacylglutathione hydrolase: CAK95_10345.
  (R)-Lactaldehyde <=> Methylglyoxal. (R)-Lactaldehyde + NAD+ <=> Methylglyoxal + NADH + H+ (R02527, EC 1.1.1.79). Catalysed by glyoxylate/hydroxypyruvate reductase: CAK95_16895.
  (R)-S-Lactoylglutathione <=> Methylglyoxal. (R)-S-Lactoylglutathione <=> Glutathione + Methylglyoxal (R02530, EC 4.4.1.5). Catalysed by lactoylglutathione lyase: CAK95_24640.

## Other genes on the map
  CAK95_23965: hydrolase [K29029; EC 5.3.2.2]

## Compounds on the reference map, across all species
Pyruvate; Acetyl-CoA; Acetate; Oxaloacetate; Succinate; Formate; Thiamin diphosphate; Phosphoenolpyruvate; Malonyl-CoA; Acetaldehyde; Fumarate; (S)-Malate; (S)-Lactate; Acetyl phosphate; (R)-Lactate; Acetoacetyl-CoA; (S)-Lactaldehyde; Ethanol; Methylglyoxal; (R)-Lactaldehyde; (R)-2-Hydroxybutane-1,2,4-tricarboxylate; (R)-2-Ethylmalate; alpha-Isopropylmalate; Acetylenedicarboxylate; (R)-S-Lactoylglutathione; 2-Hydroxyethylenedicarboxylate; 2-(alpha-Hydroxyethyl)thiamine diphosphate; Acetyl adenylate; 2-Propylmalate; Enzyme N6-(lipoyl)lysine; Enzyme N6-(dihydrolipoyl)lysine; [Dihydrolipoyllysine-residue acetyltransferase] S-acetyldihydrolipoyllysine

## Modules complete in this genome
  Phosphate acetyltransferase-acetate kinase pathway, acetyl-CoA => acetate (M00579)
  CAM (Crassulacean acid metabolism), dark (M00168)
  Pyruvate oxidation, pyruvate => acetyl-CoA (M00307)
  CAM (Crassulacean acid metabolism), light (M00169)

## Related pathways
  Glycolysis / Gluconeogenesis; Citrate cycle (TCA cycle); Fatty acid biosynthesis; Alanine, aspartate and glutamate metabolism; Glycine, serine and threonine metabolism; Valine, leucine and isoleucine biosynthesis; Lysine biosynthesis; Glyoxylate and dicarboxylate metabolism; Propanoate metabolism; Butanoate metabolism; Nicotinate and nicotinamide metabolism
